# Nucleotide metabolism > purines > ribonucleotide (RN) anabolism > formylglycinamidine RN synthase

Organism: Calamus simplicifolius
Source: MapMan bin assignment (PLAZA 5.0)

Genes assigned to this bin (2):
- CALSI_Maker00036888
- CALSI_Maker00016816

Identifier: 6.1.1.4
Parent bin: Nucleotide metabolism > purines > ribonucleotide (RN) anabolism
